# Citrate cycle (TCA cycle) - Bdellovibrio bacteriopascens
KEGG pathway bdv00020
Organism: Bdellovibrio bacteriopascens (Prokaryotes > Bacteria > Bdellovibrionota > Bdellovibrio)
Projected from a reference pathway through KEGG orthologs, so not all of it need apply to this organism.
Only part of this genome's gene assignments is listed here.
Class: Metabolism > Carbohydrate metabolism

## Reactions
  Enzyme N6-(dihydrolipoyl)lysine <=> Enzyme N6-(lipoyl)lysine. Enzyme N6-(dihydrolipoyl)lysine + NAD+ <=> Enzyme N6-(lipoyl)lysine + NADH + H+ (R07618, EC 1.8.1.4). Catalysed by dihydrolipoyl dehydrogenase: lpdA (QJS83_00285), lpdA (QJS83_06375).
  Succinyl-CoA <=> Succinate. ATP + Succinate + CoA <=> ADP + Orthophosphate + Succinyl-CoA (R00405, EC 6.2.1.5). Catalysed by succinyl-CoA synthetase alpha subunit: sucD (QJS83_02525).
  Fumarate <=> (S)-Malate. (S)-Malate <=> Fumarate + H2O (R01082, EC 4.2.1.2). Catalysed by fumarate hydratase, class II: fumC (QJS83_13245).
